Methionine Metabolism in Campylobacter pinnipediorum subsp pinnipediorum RM17260
Subsystem of EMBL GEMs Campylobacter pinnipediorum subsp pinnipediorum RM17260, a genome-scale metabolic model of Campylobacter pinnipediorum subsp pinnipediorum RM17260. It holds 7 reactions and 4 genes.
The model file names no subsystems; reactions are grouped by the subsystem or pathway that their identifiers have in BiGG, VMH, KEGG or MetaCyc, so a group may be only a fragment of its pathway.

- S-Adenosyl-L-homocysteine + H2O => Adenine + S-Ribosyl-L-homocysteine in the cytosol. S-adenosylhomocysteine nucleosidase (EC 3.2.2.9), encoded by WP_078440779.1.
- S-Adenosyl-L-methionine + Cytosine <=> S-Adenosyl-L-homocysteine + H+ + 5-Methylcytosine in the cytosol. Cytosine 5 methyltransferase (EC 2.1.1.37), encoded by WP_078387792.1.
- ATP + H2O + L-Methionine => S-Adenosyl-L-methionine + Phosphate + Diphosphate in the cytosol. Methionine adenosyltransferase (EC 2.5.1.6), encoded by WP_078440726.1.
- Hydrogen peroxide + L-Methionine => H2O + L-Methionine Sulfoxide in the cytosol. Methionine oxidation (spontaneous), spontaneous (no gene).
- L-Methionine Sulfoxide + Reduced thioredoxin => H2O + L-Methionine + Oxidized thioredoxin in the cytosol. L-methionine-S-oxide reductase (EC 1.8.4.14), encoded by WP_078440492.1.
- Hydrogen peroxide + L-Methionine => H2O + L-methionine-R-sulfoxide in the cytosol. Methionine oxidation 2 (spontaneous), spontaneous (no gene).
- L-methionine-R-sulfoxide + Reduced thioredoxin => H2O + L-Methionine + Oxidized thioredoxin in the cytosol. L-methionine-R-sulfoxide reductase (EC 1.8.4.14), encoded by WP_078440492.1.

Genes: WP_078440779.1, WP_078387792.1, WP_078440726.1, WP_078440492.1